AGORA2 Staphylococcus cohnii hu 01: Nucleotide interconversion
Organism: Staphylococcus cohnii hu 01
67 reactions and 48 genes.

1. 2,3-Cyclic UMP 3-nucleotidohydrolase (23PDE2), EC 3.1.4.16
   2,3-cyclic UMP(1-) + H2O -> 3-UMP(2-) + H+  (cytosol)
   Genes: g.213837.CDS.4500 or g.213837.CDS.2628 or g.213837.CDS.960

2. 2,3-Cyclic CMP 3-nucleotidohydrolase (23PDE4), EC 3.1.4.16
   2,3-Cyclic CMP + H2O -> 3-cmp + H+  (cytosol)
   Genes: g.213837.CDS.4500 or g.213837.CDS.2628 or g.213837.CDS.960

3. 2,3-Cyclic AMP 3-nucleotidohydrolase (23PDE7), EC 3.1.4.16
   2,3-Cyclic AMP + H2O -> 3-AMP(2-) + H+  (cytosol)
   Genes: g.213837.CDS.2628 or g.213837.CDS.960 or g.213837.CDS.4500

4. 2,3-Cyclic GMP 3-nucleotidohydrolase (23PDE9), EC 3.1.4.16
   2,3-Cyclic GMP + H2O -> 3-GMP + H+  (cytosol)
   Genes: g.213837.CDS.960 or g.213837.CDS.2628 or g.213837.CDS.4500

5. deoxycytidine kinase (ADAD), EC 2.7.1.74
   ATP + Deoxycytidine <-> ADP + dCMP + H+  (cytosol)

6. Cytidylate Kinase (dCMP) (CYTK2), EC 2.7.4.13, 2.7.4.14, 2.7.4.25
   ATP + dCMP <-> ADP + dCDP  (cytosol)
   Genes: g.213837.CDS.3523

7. Nucleoside-Diphosphate Kinase (ATP:dCDP) (NDPK7), EC 2.7.4.6
   ATP + dCDP <-> ADP + dCTP  (cytosol)
   Genes: g.213837.CDS.3743

8. Adenylate Kinase (ADK1), EC 2.7.4.3
   AMP + ATP <-> 2 ADP  (cytosol)
   Genes: g.213837.CDS.1207

9. Adenylate Cyclase (ADNCYC), EC 4.6.1.1
   ATP -> 3,5-cyclic AMP(1-) + Diphosphate  (cytosol)
   Genes: g.213837.CDS.5085 or g.213837.CDS.5085

10. ADPribose Diphosphatase (ADPRDP), EC 3.6.1.13
   ADPribose + H2O -> AMP + 2 H+ + alpha-D-Ribose 5-phosphate  (cytosol)
   Genes: g.213837.CDS.2869

11. 3, 5-Bisphosphate Nucleotidase (BPNT), EC 3.1.3.7, 3.1.3.97
   H2O + adenosine 3,5-bismonophosphate(4-) -> AMP + phosphate  (cytosol)

12. ATPcytidine 5-Phosphotransferase (CYTDK1), EC 2.7.1.213, 2.7.1.48
   ATP + Cytidine -> ADP + CMP + H+  (cytosol)
   Genes: g.213837.CDS.398 or (g.213837.CDS.1090 or g.213837.CDS.2242)

13. cytidine kinase (GTP) (CYTDK2), EC 2.7.1.213, 2.7.1.48
   Cytidine + GTP -> CMP + GDP + H+  (cytosol)
   Genes: g.213837.CDS.398 or (g.213837.CDS.2242 or g.213837.CDS.1090)

14. Cytidylate Kinase (CMP) (CYTK1), EC 2.7.4.14, 2.7.4.25
   ATP + CMP <-> ADP + CDP  (cytosol)
   Genes: g.213837.CDS.3523

15. Nucleoside-Diphosphate Kinase (ATP:CDP) (NDPK3), EC 2.7.4.6
   ATP + CDP <-> ADP + CTP  (cytosol)
   Genes: g.213837.CDS.3743

16. ribonucleoside-triphosphate reductase (CTP) (RNTR3), EC 1.17.4.2
   CTP + Reduced thioredoxin -> dCTP + H2O + Oxidized thioredoxin  (cytosol)
   Genes: g.213837.CDS.2877

17. Ribonucleoside-Diphosphate Reductase (CDP) (RNDR3), EC 1.17.4.1
   CDP + Reduced thioredoxin -> dCDP + H2O + Oxidized thioredoxin  (cytosol)
   Genes: g.213837.CDS.3330 and g.213837.CDS.3446 and g.213837.CDS.3936

18. Deoxyuridine Kinase (ATP:Deoxyuridine) (DURIK1), EC 2.7.1.145, 2.7.1.21
   ATP + Deoxyuridine -> ADP + dUMP + H+  (cytosol)
   Genes: g.213837.CDS.4735

19. Thymidylate Synthase (TMDS), EC 2.1.1.45
   dUMP + 5,10-Methylenetetrahydrofolate -> 7,8-Dihydrofolate + dTMP  (cytosol)
   Genes: g.213837.CDS.1616

20. DTMP Kinase (DTMPK), EC 2.7.4.12, 2.7.4.13, 2.7.4.9
   ATP + dTMP -> ADP + dTDP  (cytosol)
   Genes: g.213837.CDS.141

21. Nucleoside-Diphosphate Kinase (ATP:dTDP) (NDPK4), EC 2.7.4.6
   ATP + dTDP <-> ADP + dTTP  (cytosol)
   Genes: g.213837.CDS.3743

22. ATP:dUMP Phosphotransferase (URIDK3), EC 3.2.1.18
   ATP + dUMP <-> ADP + dUDP  (cytosol)
   Genes: (g.213837.CDS.1139 or g.213837.CDS.4681) or g.213837.CDS.4291

23. Nucleoside-Diphosphate Kinase (ATP:dUDP) (NDPK6), EC 2.7.4.6
   ATP + dUDP <-> ADP + dUTP  (cytosol)
   Genes: g.213837.CDS.3743

24. Deoxyuridine Phosphorylase (DURIPP), EC 2.4.2.1, 2.4.2.2, 2.4.2.3, 2.4.2.4
   Deoxyuridine + phosphate <-> 2-Deoxy-D-ribose 1-phosphate + uracil  (cytosol)
   Genes: (g.213837.CDS.2737 or g.213837.CDS.73 or g.213837.CDS.2696) or (g.213837.CDS.1513 or g.213837.CDS.2294)

25. Guanylate Kinase (GMP:ATP) (GK1), EC 2.7.4.8
   ATP + GMP <-> ADP + GDP  (cytosol)
   Genes: g.213837.CDS.4291 or g.213837.CDS.4291

26. GMP Reductase (GMPR), EC 1.7.1.7
   GMP + 2 H+ + NADPH -> IMP + NADP+ + Ammonium  (cytosol)
   Genes: g.213837.CDS.5175

27. Adenylosuccinate Synthase (ADSS), EC 6.3.4.4
   L-aspartate + GTP + IMP -> N6-(1,2-Dicarboxyethyl)-AMP + GDP + 2 H+ + phosphate  (cytosol)
   Genes: g.213837.CDS.5260

28. IMP Dehydrogenase (IMPD), EC 1.1.1.205
   H2O + IMP + NAD+ -> H+ + NADH + Xanthosine 5-phosphate  (cytosol)
   Genes: g.213837.CDS.1300

29. 5-Nucleotidase (XMP) (NTD10), EC 3.1.3.5
   H2O + Xanthosine 5-phosphate -> phosphate + xanthosine  (cytosol)
   Genes: g.213837.CDS.2993 or g.213837.CDS.3560

30. Purine-Nucleoside Phosphorylase (Xanthosine) (PUNP7), EC 2.4.2.-, 2.4.2.1
   phosphate + xanthosine <-> alpha-D-Ribose 1-phosphate + Xanthine  (cytosol)
   Genes: g.213837.CDS.2696 or g.213837.CDS.73 or g.213837.CDS.2737

31. Purine-Nucleoside Phosphorylase (Adenosine) (PUNP1), EC 2.4.2.1
   Adenosine + phosphate <-> Adenine + alpha-D-Ribose 1-phosphate  (cytosol)
   Genes: g.213837.CDS.2737 or g.213837.CDS.73 or g.213837.CDS.2696

32. adenine deaminase (ADD), EC 3.5.4.2
   Adenine + H2O + H+ -> Hypoxanthine + Ammonium  (cytosol)
   Genes: g.213837.CDS.4465

33. Xanthosine hydrolase (XTSNH), EC 3.2.2.8
   H2O + xanthosine -> D-ribose + Xanthine  (cytosol)
   Genes: g.213837.CDS.4978 or g.213837.CDS.2395 or g.213837.CDS.845 or g.213837.CDS.4705 or g.213837.CDS.4861 or g.213837.CDS.936

34. Guanosine Aminohydrolase (r1384), EC 3.5.4.15
   Guanosine + H2O + H+ <-> Ammonium + xanthosine  (cytosol)
   Genes: g.213837.CDS.4409

35. Inosine hydrolase (INSH), EC 3.2.2.8
   H2O + Inosine -> Hypoxanthine + D-ribose  (cytosol)
   Genes: g.213837.CDS.4978 or g.213837.CDS.2395 or g.213837.CDS.4705 or g.213837.CDS.845 or g.213837.CDS.936 or g.213837.CDS.4861

36. Nucleoside-Diphosphate Kinase (ATP:GDP) (NDPK1), EC 2.7.4.6
   ATP + GDP <-> ADP + GTP  (cytosol)
   Genes: g.213837.CDS.3743

37. Nucleoside-Diphosphate Kinase (ATP:UDP) (NDPK2), EC 2.7.4.6
   ATP + UDP <-> ADP + UTP  (cytosol)
   Genes: g.213837.CDS.3743

38. CTP Synthase (NH3) (CTPS1), EC 6.3.4.2
   ATP + Ammonium + UTP -> ADP + CTP + 2 H+ + phosphate  (cytosol)
   Genes: g.213837.CDS.4559 or g.213837.CDS.4139

39. UTPcytidine 5-phosphotransferase (CYTDK4), EC 2.7.1.48
   Cytidine + UTP -> CMP + H+ + UDP  (cytosol)
   Genes: g.213837.CDS.398 or (g.213837.CDS.2242 or g.213837.CDS.1090)

40. ribonucleoside-triphosphate reductase (UTP) (RNTR4), EC 1.17.4.2
   Reduced thioredoxin + UTP -> dUTP + H2O + Oxidized thioredoxin  (cytosol)
   Genes: g.213837.CDS.2877

41. 5-Nucleotidase (AMP) (NTD7), EC 3.1.3.5
   AMP + H2O -> Adenosine + phosphate  (cytosol)
   Genes: g.213837.CDS.3560 or g.213837.CDS.2993

42. Adenosine Kinase (ADNK1), EC 2.7.1.20, 2.7.1.74
   Adenosine + ATP -> ADP + AMP + H+  (cytosol)
   Genes: g.213837.CDS.5663

43. 5-Nucleotidase (GMP) (NTD9), EC 3.1.3.5
   GMP + H2O -> Guanosine + phosphate  (cytosol)
   Genes: g.213837.CDS.3560 or g.213837.CDS.2993

44. Guanosine ribohydrolase (GNNUC), EC 3.2.2.1
   Guanosine + H2O -> Guanine + D-ribose  (cytosol)
   Genes: g.213837.CDS.2395 or g.213837.CDS.4978 or g.213837.CDS.4861 or g.213837.CDS.936 or g.213837.CDS.845 or g.213837.CDS.4705

45. guanosine-3,5-bis(diphosphate) 3-diphosphatase (PPGPPDP), EC 3.1.7.2
   H2O + Guanosine 3,5-bis(diphosphate) -> GDP + Diphosphate  (cytosol)
   Genes: g.213837.CDS.2698

46. Ribonucleoside-Diphosphate Reductase (ADP) (RNDR1), EC 1.17.4.1
   ADP + Reduced thioredoxin -> dADP + H2O + Oxidized thioredoxin  (cytosol)
   Genes: g.213837.CDS.3446 and g.213837.CDS.3330 and g.213837.CDS.3936

47. guanylate kinase (GMPdATP) (GK2), EC 2.7.4.8
   dATP + GMP <-> dADP + GDP  (cytosol)
   Genes: g.213837.CDS.4291

48. Nucleoside-Diphosphate Kinase (ATP:dADP) (NDPK8), EC 2.7.4.6
   ATP + dADP <-> ADP + dATP  (cytosol)
   Genes: g.213837.CDS.3743

49. ATP:AMP Phosphotransferase Ec:2.7.4.11 (r0345)
   ATP + dAMP(2-) <-> ADP + dADP  (cytosol)
   Genes: g.213837.CDS.1207

50. Ribonucleoside-Diphosphate Reductase (GDP) (RNDR2), EC 1.17.4.1
   GDP + Reduced thioredoxin -> dGDP + H2O + Oxidized thioredoxin  (cytosol)
   Genes: g.213837.CDS.3446 and g.213837.CDS.3330 and g.213837.CDS.3936

51. Deoxyguanylate Kinase (dGMP:ATP) (DGK1), EC 2.7.4.12, 2.7.4.13, 2.7.4.8
   ATP + dGMP <-> ADP + dGDP  (cytosol)
   Genes: g.213837.CDS.4291 or g.213837.CDS.4291

52. Nucleoside-Diphosphate Kinase (ATP:dGDP) (NDPK5), EC 2.7.4.6
   ATP + dGDP <-> ADP + dGTP  (cytosol)
   Genes: g.213837.CDS.3743

53. Nucleoside triphosphate tripolyhydrolase (NTPTP1), EC 3.1.5.1
   dGTP + H2O -> Deoxyguanosine + triphosphate(5-)  (cytosol)
   Genes: g.213837.CDS.1955

54. ATP:Deoxyguanosine 5-Phosphotransferase (r0456), EC 2.7.1.113
   ATP + Deoxyguanosine -> ADP + dGMP + H+  (cytosol)
   Genes: ((g.213837.CDS.1519 or g.213837.CDS.1477) and (g.213837.CDS.1519 or g.213837.CDS.1477)) or (g.213837.CDS.1477 or g.213837.CDS.1519)

55. 5-Nucleotidase (dGMP) (NTD8), EC 3.1.3.5, 3.1.3.89
   dGMP + H2O -> Deoxyguanosine + phosphate  (cytosol)
   Genes: g.213837.CDS.2993 or g.213837.CDS.3560

56. adenylate kinase (Inorganic triphosphate) (ADK2), EC 2.7.4.3
   AMP + triphosphate(5-) <-> ADP + Diphosphate  (cytosol)
   Genes: g.213837.CDS.1207

57. Ribonucleoside-Diphosphate Reductase (UDP) (RNDR4), EC 1.17.4.1
   Reduced thioredoxin + UDP -> dUDP + H2O + Oxidized thioredoxin  (cytosol)
   Genes: g.213837.CDS.3936 and g.213837.CDS.3446 and g.213837.CDS.3330

58. ribonucleoside-triphosphate reductase (ATP) (RNTR1), EC 1.17.4.2
   ATP + Reduced thioredoxin -> dATP + H2O + Oxidized thioredoxin  (cytosol)
   Genes: g.213837.CDS.2877

59. ribonucleoside-triphosphate reductase (GTP) (RNTR2), EC 1.17.4.2
   GTP + Reduced thioredoxin -> dGTP + H2O + Oxidized thioredoxin  (cytosol)
   Genes: g.213837.CDS.2877

60. Sulfate Adenylyltransferase (SADT), EC 2.7.7.4
   ATP + H+ + sulfate -> 5-adenylyl sulfate(2-) + Diphosphate  (cytosol)
   Genes: g.213837.CDS.4493

61. Adenylyl-Sulfate Kinase (ADSK), EC 2.7.1.25
   5-adenylyl sulfate(2-) + ATP -> ADP + H+ + Phosphoadenosine phosphosulfate  (cytosol)
   Genes: g.213837.CDS.4372

62. Thymidine Kinase (ATP:Thymidine) (TMDK1), EC 2.7.1.145, 2.7.1.21
   ATP + Thymidine -> ADP + dTMP + H+  (cytosol)
   Genes: g.213837.CDS.4735

63. UMP Kinase (UMPK), EC 2.7.4.14, 2.7.4.22, 2.7.4.4
   ATP + UMP <-> ADP + UDP  (cytosol)
   Genes: (g.213837.CDS.4681 or g.213837.CDS.1139) or g.213837.CDS.1207 or g.213837.CDS.4291

64. ITPcytidine 5-phosphotransferase (CYTDK3), EC 2.7.4.14
   Cytidine + ITP(3-) -> CMP + H+ + IDP(3-)  (cytosol)
   Genes: g.213837.CDS.3523

65. Nucleoside-Diphosphate Kinase (ATP:IDP) (NDPK9), EC 2.7.4.6
   ATP + IDP(3-) <-> ADP + ITP(3-)  (cytosol)
   Genes: g.213837.CDS.3743

66. Deoxyadenosine Kinase (DADNK), EC 2.7.1.145, 2.7.1.74, 2.7.1.76
   ATP + 2-deoxyadenosine -> ADP + dAMP(2-) + H+  (cytosol)
   Genes: (g.213837.CDS.1477 or g.213837.CDS.1519) and (g.213837.CDS.1519 or g.213837.CDS.1477)

67. 5-Nucleotidase (dAMP) (NTD6), EC 3.1.3.5, 3.1.3.89
   dAMP(2-) + H2O -> 2-deoxyadenosine + phosphate  (cytosol)
   Genes: g.213837.CDS.3560 or g.213837.CDS.2993